Organism: Lampropedia aestuarii. Proteins placed by automatic annotation (unreviewed entries).

Sub-pathway: CO(2) and NH(3) from urea (urease route)
Step 1 of 1: urease (EC 3.5.1.5). Genes: ureC (E8K88_06945, A0A4S5BSL3), ureB (E8K88_06940, A0A4V3YX84)
  urea + 2 H2O + H(+) = hydrogencarbonate + 2 NH4(+) [RHEA:20557]

Pathway: urea degradation (nitrogen metabolism) in Lampropedia aestuarii.
